Cyrib
Organism: Mus musculus (translated from human by orthology)
Identifier: Q921M7
Protein name: CYFIP-related Rac1 interactor B

Regulation collected from pathway and interaction resources:
1. Ar (Androgen receptor) regulates transcription of Cyrib [HTRIdb; PMID 20610535]
2. Foxp3 (Forkhead box protein P3) regulates transcription of Cyrib [HTRIdb; PMID 20554955]